A KEGG organism pathway
Organism: Williamsia herbipolensis (Prokaryotes > Bacteria > Actinomycetota > Williamsia)
Genes are placed on KEGG's reference pathway by orthology. The organism may not use every step.

## Genes
  OG579_12775: single-stranded DNA-binding protein [K03111]
  recF (OG579_12185): DNA replication/repair protein RecF [K03629]
  recO (OG579_05015): DNA repair protein RecO [K03584]
  recR (OG579_14155): recombination mediator RecR [K06187]
  recA (OG579_01155): recombinase RecA [K03553]
  polA (OG579_03760): DNA polymerase I [K02335; EC 2.7.7.7]
  ruvA (OG579_01655): Holliday junction branch migration protein RuvA [K03550]
  ruvB (OG579_01660): Holliday junction branch migration DNA helicase RuvB [K03551; EC 5.6.2.4]
  ruvC (OG579_01650): crossover junction endodeoxyribonuclease RuvC [K01159; EC 3.1.21.10]
  recG (OG579_05340): ATP-dependent DNA helicase RecG [K03655; EC 5.6.2.4]
  OG579_03050: UvrD-helicase domain-containing protein [K03582; EC 3.1.11.5]
  recC (OG579_03055): exodeoxyribonuclease V subunit gamma [K03583; EC 3.1.11.5]
  recD (OG579_03045): exodeoxyribonuclease V subunit alpha [K03581; EC 3.1.11.5]
  dnaE (OG579_04165): DNA polymerase III subunit alpha [K02337; EC 2.7.7.7]
  dnaN (OG579_12195): DNA polymerase III subunit beta [K02338; EC 2.7.7.7]
  OG579_14115: DNA polymerase III subunit gamma and tau [K02343; EC 2.7.7.7]
  OG579_05280: DNA polymerase III subunit delta [K02340; EC 2.7.7.7]
  OG579_15720: DNA polymerase III subunit delta' [K02341; EC 2.7.7.7]
  OG579_04475: DEDD exonuclease domain-containing protein [K02342; EC 2.7.7.7]
  OG579_01870: primosomal protein N' [K04066; EC 5.6.2.4]

Name of this pathway: Homologous recombination - Williamsia herbipolensis
KEGG pathway whr03440
Class: Genetic Information Processing > Replication and repair
